Malonyl-CoA biosynthesis in Shimia aestuarii

Class: Lipid metabolism. Proteins placed by automatic annotation (unreviewed entries).

Sub-pathway: malonyl-CoA from acetyl-CoA
Step 1 of 1: biotin carboxylase (EC 6.3.4.14). Genes: SAMN04488042_107145 (A0A1I4QVK0)
  N(6)-biotinyl-L-lysyl-[protein] + hydrogencarbonate + ATP = N(6)-carboxybiotinyl-L-lysyl-[protein] + ADP + phosphate + H(+) [RHEA:13501]
Step 1 of 1: acetyl-CoA carboxytransferase (EC 2.1.3.15). Genes: accD (SAMN04488042_101961, A0A1I4JD98), accA (SAMN04488042_103266, A0A1I4MVB8)
  N(6)-carboxybiotinyl-L-lysyl-[protein] + acetyl-CoA = N(6)-biotinyl-L-lysyl-[protein] + malonyl-CoA [RHEA:54728]
